# DNA damage response > homologous recombination repair (HR) > BRCA1-BARD1 DNA-damage response heterodimer

Organism: Asparagus officinalis
Source: MapMan bin assignment (PLAZA 5.0)

DNA damage response > homologous recombination repair (HR) > BRCA1-BARD1 DNA-damage response heterodimer > component BRCA1/BARD1 (4):
evm.TU.AsparagusV1_01.317.V1.1, evm.TU.AsparagusV1_04.154.V1.1, evm.TU.AsparagusV1_07.1985.V1.1, evm.TU.AsparagusV1_07.3449.V1.1

Identifier: 14.3.1
Parent bin: DNA damage response > homologous recombination repair (HR)
Child terms with annotated genes: DNA damage response > homologous recombination repair (HR) > BRCA1-BARD1 DNA-damage response heterodimer > component BRCA1/BARD1 (4)
